MapMan bin: Cell wall organisation > cellulose > cellulose modification > class-C endo-1,4-beta-glucanase
Species: Populus trichocarpa
Database: MapMan bin assignment (PLAZA 5.0)
Identifier: 21.1.3.2
Parent bin: Cell wall organisation > cellulose > cellulose modification

Genes assigned to this bin (3):
- LOC7472710 (endoglucanase 6)
- LOC7456315 (endoglucanase 5)
- LOC7497843 (endoglucanase 6)
